L-phenylalanine biosynthesis in Chryseobacterium hagamense

Class: Amino-acid biosynthesis. Proteins placed by automatic annotation (unreviewed entries).

Sub-pathway: phenylpyruvate from prephenate
Step 1 of 1: prephenate dehydratase (EC 4.2.1.51); chorismate mutase (EC 5.4.99.5). Genes: pheA (CHA01nite_24770, A0A511YNG2)
  prephenate + H(+) = 3-phenylpyruvate + CO2 + H2O [RHEA:21648]
  chorismate = prephenate [RHEA:13897]
